Folate biosynthesis in Thiolapillus brandeum Hiromi 1
Subsystem of EMBL GEMs Thiolapillus brandeum Hiromi 1, a genome-scale metabolic model of Thiolapillus brandeum Hiromi 1. It holds 3 reactions and 2 genes.
The model file names no subsystems; reactions are grouped by the subsystem or pathway that their identifiers have in BiGG, VMH, KEGG or MetaCyc, so a group may be only a fragment of its pathway.

1. Dihydroneopterin aldolase
   Dihydroneopterin → Glycolaldehyde + 2 Amino 4 hydroxy 6 hydroxymethyl 7 8 dihydropteridine  (cytosol)

2. Dihydropteroate synthase
   4-Aminobenzoate + 2 Amino 4 hydroxy 6 hydroxymethyl 7 8 dihydropteridine → Dihydropteroate + H2O  (cytosol)
   Genes: WP_041067679.1

3. PABB, EC 2.6.1.85
   Chorismate + Ammonium → 4-amino-4-deoxychorismate + H2O  (cytosol)
   Genes: WP_041068462.1

Genes: WP_041067679.1, WP_041068462.1